EMBL GEMs Capnocytophaga canimorsus Cc5: Nitrogen metabolism
Organism: Capnocytophaga canimorsus Cc5
4 reactions and 2 genes.
The model file names no subsystems; reactions are grouped by the subsystem or pathway that their identifiers have in BiGG, VMH, KEGG or MetaCyc, so a group may be only a fragment of its pathway.

- Allantoin + H2O => Allantoate + H+ in the cytosol. Allantoinase (EC 3.5.2.5), encoded by WP_013996430.1.
- CO2 + 5,10-Methylenetetrahydrofolate + NADH + Ammonium => Glycine + NAD+ + 5,6,7,8-Tetrahydrofolate in the cytosol. GLYCL 2 (EC 2.1.2.10), encoded by WP_013996188.1.
- 3 Menaquinol 8 [cytosol] + 2 H+ [periplasm] + Nitrite [periplasm] => 3 Menaquinone 8 [cytosol] + 2 H2O [periplasm] + Ammonium [periplasm]. Nitrite Reductase (Menaquinole-8, periplasm), no gene assigned.
- 2 H+ + H2O + (-)-Ureidoglycolate => CO2 + Glyoxylate + 2 Ammonium in the cytosol. Ureidoglycolate hydrolase (EC 3.5.3.19), no gene assigned.